A KEGG organism pathway
Organism: Tenacibaculum tangerinum (Prokaryotes > Bacteria > Bacteroidota > Tenacibaculum)
Projected from a reference pathway through KEGG orthologs, so not all of it need apply to this organism.
Only part of this genome's gene assignments is listed here.

Reactions
- di-trans,poly-cis-Undecaprenyl diphosphate => di-trans,poly-cis-Undecaprenyl phosphate. di-trans,poly-cis-Undecaprenyl diphosphate + H2O <=> di-trans,poly-cis-Undecaprenyl phosphate + Orthophosphate (R05627, EC 3.6.1.27). Catalysed by undecaprenyl-diphosphatase: P8625_09450; undecaprenyl-diphosphatase: P8625_05260.

Name of this pathway: Teichoic acid biosynthesis - Tenacibaculum tangerinum
KEGG pathway ttg00552
Class: Metabolism > Glycan biosynthesis and metabolism

Teichoic acids (TAs) are a class of cell surface glycopolymers found in the cell wall of Gram-positive bacteria. They are anionic polymers consisting of glycerol phosphate (GroP) or ribitol phosphate (RboP) repeat units linked by phosphodiester bonds. There are two types of teichoic acids: wall teichoic acid (WTA), which is attached to peptidoglycan by a disaccharide linkage unit, and lipoteichoic acid (LTA), which is attached to the plasma membrane by the Glc-DAG anchor. The repat units of both WTA and LTA may further be modified by glycosyl residues and/or D-alanine esters, generating structural variations.
